A KEGG organism pathway
Organism: Arthrobacter woluwensis (Prokaryotes > Bacteria > Actinomycetota > Arthrobacter)
Derived from the reference map by orthology, which does not show that the pathway is active here.
Only part of this genome's gene assignments is listed here.

## Reactions
  trans-Hexadec-2-enoyl-CoA <=> (S)-3-Hydroxyhexadecanoyl-CoA. (S)-3-Hydroxyhexadecanoyl-CoA <=> trans-Hexadec-2-enoyl-CoA + H2O (R04738, EC 4.2.1.17). Catalysed by enoyl-CoA hydratase: G8758_15755.
  3-Oxopalmitoyl-CoA <=> Tetradecanoyl-CoA + Acetyl-CoA. Tetradecanoyl-CoA + Acetyl-CoA <=> CoA + 3-Oxopalmitoyl-CoA (R03991, EC 2.3.1.16). Catalysed by acetyl-CoA acyltransferase: G8758_05730.
  trans-Tetradec-2-enoyl-CoA <=> (S)-3-Hydroxytetradecanoyl-CoA. (S)-3-Hydroxytetradecanoyl-CoA <=> trans-Tetradec-2-enoyl-CoA + H2O (R04740, EC 4.2.1.17). Catalysed by enoyl-CoA hydratase: G8758_15755.
  3-Oxotetradecanoyl-CoA <=> Lauroyl-CoA + Acetyl-CoA. Lauroyl-CoA + Acetyl-CoA <=> CoA + 3-Oxotetradecanoyl-CoA (R03858, EC 2.3.1.16). Catalysed by acetyl-CoA acyltransferase: G8758_05730.
  2-trans-Dodecenoyl-CoA <=> (S)-3-Hydroxydodecanoyl-CoA. (S)-3-Hydroxydodecanoyl-CoA <=> 2-trans-Dodecenoyl-CoA + H2O (R04170, EC 4.2.1.17). Catalysed by enoyl-CoA hydratase: G8758_15755.
  3-Oxododecanoyl-CoA <=> Decanoyl-CoA + Acetyl-CoA. Decanoyl-CoA + Acetyl-CoA <=> CoA + 3-Oxododecanoyl-CoA (R04742, EC 2.3.1.16). Catalysed by acetyl-CoA acyltransferase: G8758_05730.
  trans-Dec-2-enoyl-CoA <=> (S)-Hydroxydecanoyl-CoA. (S)-Hydroxydecanoyl-CoA <=> trans-Dec-2-enoyl-CoA + H2O (R04744, EC 4.2.1.17). Catalysed by enoyl-CoA hydratase: G8758_15755.
  3-Oxodecanoyl-CoA <=> Octanoyl-CoA + Acetyl-CoA. Octanoyl-CoA + Acetyl-CoA <=> CoA + 3-Oxodecanoyl-CoA (R03778, EC 2.3.1.16). Catalysed by acetyl-CoA acyltransferase: G8758_05730.
  trans-Oct-2-enoyl-CoA <=> (S)-3-Hydroxyoctanoyl-CoA. (S)-3-Hydroxyoctanoyl-CoA <=> trans-Oct-2-enoyl-CoA + H2O (R04746, EC 4.2.1.17). Catalysed by enoyl-CoA hydratase: G8758_15755.
  3-Oxooctanoyl-CoA <=> Hexanoyl-CoA + Acetyl-CoA. Hexanoyl-CoA + Acetyl-CoA <=> CoA + 3-Oxooctanoyl-CoA (R04747, EC 2.3.1.16). Catalysed by acetyl-CoA acyltransferase: G8758_05730.
  trans-Hex-2-enoyl-CoA <=> (S)-Hydroxyhexanoyl-CoA. (S)-Hydroxyhexanoyl-CoA <=> trans-Hex-2-enoyl-CoA + H2O (R04749, EC 4.2.1.17). Catalysed by enoyl-CoA hydratase: G8758_15755.
  3-Oxohexanoyl-CoA <=> Butanoyl-CoA + Acetyl-CoA. Acetyl-CoA + Butanoyl-CoA <=> CoA + 3-Oxohexanoyl-CoA (R01177, EC 2.3.1.16, 2.3.1.9). Catalysed by acetyl-CoA C-acetyltransferase: G8758_05900; acetyl-CoA acyltransferase: G8758_05730.
  Crotonoyl-CoA <=> (S)-3-Hydroxybutanoyl-CoA. (S)-3-Hydroxybutanoyl-CoA <=> Crotonoyl-CoA + H2O (R03026, EC 4.2.1.17). Catalysed by enoyl-CoA hydratase: G8758_15755.
  Acetoacetyl-CoA <=> Acetyl-CoA. 2 Acetyl-CoA <=> CoA + Acetoacetyl-CoA (R00238, EC 2.3.1.16, 2.3.1.9). Catalysed by acetyl-CoA C-acetyltransferase: G8758_05900; acetyl-CoA acyltransferase: G8758_05730.
  Glutaryl-CoA => Crotonoyl-CoA. Glutaryl-CoA + FAD <=> FADH2 + Crotonoyl-CoA + CO2 (R02487, EC 1.3.8.6). Catalysed by glutaryl-CoA dehydrogenase: G8758_03065.
  Primary alcohol <=> Aldehyde. Primary alcohol + NAD+ <=> Aldehyde + NADH + H+ (R00623, EC 1.1.1.1). Catalysed by S-(hydroxymethyl)glutathione dehydrogenase / alcohol dehydrogenase: G8758_13305.

Name of this pathway: Fatty acid degradation - Arthrobacter woluwensis
KEGG pathway aww00071
Class: Metabolism > Lipid metabolism
